Kluyveromyces_lactis (Yeast-Species-GEMs, models): Biosynthesis of amino acids
Organism: Kluyveromyces lactis
136 reactions and 115 genes.

- D-erythrose 4-phosphate + H2O + phosphoenolpyruvate -> 7-phospho-2-dehydro-3-deoxy-D-arabino-heptonic acid + phosphate in the mitochondrion. 2-deoxy-D-arabino-heptulosonate 7-phosphate synthetase (EC 2.5.1.54), encoded by ARO3 [Q6CJG9_KLULA].
- H2O + oxaloacetate + propionyl-CoA -> 2-methylcitrate + CoA + H+ in the mitochondrion. 2-methylcitrate synthase (EC 2.3.3.1), encoded by CIT3 [Q6CN97_KLULA].
- (2S)-2-isopropyl-3-oxosuccinate + H+ -> 4-methyl-2-oxopentanoate + CO2 in the mitochondrion. 2-oxo-4-methyl-3-carboxypentanoate decarboxylation (EC 2.6.1.42), encoded by BAT1 [Q6CX88_KLULA].
- 2-oxoglutarate + L-leucine <-> 4-methyl-2-oxopentanoate + L-glutamate in the mitochondrion. leucine transaminase (EC 2.6.1.42), encoded by BAT1 [Q6CX88_KLULA].
- 2-acetamido-5-oxopentanoate + L-glutamate -> 2-oxoglutarate + N(2)-acetyl-L-ornithine in the mitochondrion. acteylornithine transaminase (EC 2.6.1.11), encoded by ARG8 [ARGD_KLULA].
- 2-oxoglutarate + L-isoleucine <-> (S)-3-methyl-2-oxopentanoate + L-glutamate in the mitochondrion. isoleucine transaminase (EC 2.6.1.42), encoded by BAT1 [Q6CX88_KLULA].
- L-glutamate + oxaloacetate -> 2-oxoglutarate + L-aspartate in the mitochondrion. aspartate transaminase (EC 2.6.1.1), encoded by AAT1 [Q6CK45_KLULA].
- 2-oxoglutarate + L-alanine <-> L-glutamate + pyruvate in the mitochondrion. L-alanine transaminase (EC 2.6.1.2), encoded by KLLA0_F19162g [Q6CJE9_KLULA].
- acetyl-CoA + L-glutamate <-> CoA + H+ + N-acetyl-L-glutamate in the mitochondrion. N-acteylglutamate synthase (EC 2.3.1.1, 2.3.1.35), encoded by ARG2 [NAGS_KLULA] or ARG7 [ARGJ_KLULA].
- ATP + N-acetyl-L-glutamate -> ADP + N-acetyl-L-gamma-glutamyl phosphate in the mitochondrion. acetylglutamate kinase (EC 1.2.1.38, 2.7.2.8), encoded by ARG5,6 [Q6CU33_KLULA].
- H+ + N-acetyl-L-gamma-glutamyl phosphate + NADPH -> 2-acetamido-5-oxopentanoate + NADP(+) + phosphate in the mitochondrion. N-acetyl-g-glutamyl-phosphate reductase (EC 1.2.1.38, 2.7.2.8), encoded by ARG5,6 [Q6CU33_KLULA].
- isocitrate + NADP(+) -> 2-oxoglutarate + CO2 + NADPH in the mitochondrion. isocitrate dehydrogenase (EC 1.1.1.42), encoded by IDP1 [Q6CKA1_KLULA].
- 2-oxoglutarate + erythro-4-hydroxy-L-glutamic acid -> 4-hydroxy-2-oxoglutarate + L-glutamate in the mitochondrion. L-erythro-4-hydroxyglutamate:2-oxoglutarate aminotransferase (EC 2.6.1.1), encoded by AAT1 [Q6CK45_KLULA].
- L-glutamate + N(2)-acetyl-L-ornithine -> N-acetyl-L-glutamate + ornithine in the mitochondrion. ornithine transacetylase (EC 2.3.1.1, 2.3.1.35), encoded by ARG7 [ARGJ_KLULA].
- 2-oxoglutarate + L-valine <-> 3-methyl-2-oxobutanoate + L-glutamate in the mitochondrion. valine transaminase, mitochondiral (EC 2.6.1.42), encoded by BAT1 [Q6CX88_KLULA].
- 3-methyl-2-oxobutanoate + acetyl-CoA + H2O -> 2-isopropylmalate + CoA + H+ in the mitochondrion. 2-isopropylmalate synthase (EC 2.3.3.13), encoded by KLLA0_F23529g [Q6CIW1_KLULA].
- 2-oxoglutarate + acetyl-CoA + H2O -> CoA + H+ + homocitrate in the mitochondrion. homocitrate synthase (EC 2.3.3.14), encoded by KLLA0_E23695g [Q6CM17_KLULA] or LYS20 [YDL182W].
- homocitrate <-> but-1-ene-1,2,4-tricarboxylic acid + H2O in the mitochondrion. 2-methylcitrate dehydratase (EC 4.2.1.36), encoded by LYS4 [LYS4_KLULA].
- but-1-ene-1,2,4-tricarboxylic acid + H2O <-> homoisocitrate in the mitochondrion. homoacontinate hydratase (EC 4.2.1.36), encoded by ACO2 [Q6CSW5_KLULA] or LYS4 [LYS4_KLULA].
- homoisocitrate + NAD -> 2-oxoadipic acid + CO2 + H+ + NADH in the mitochondrion. homoisocitrate dehydrogenase (EC 1.1.1.87), encoded by LYS12 [Q6CP13_KLULA].
- 2-oxobutanoate + H+ + pyruvate -> (S)-2-acetyl-2-hydroxybutanoate + CO2 in the mitochondrion. 2-aceto-2-hydroxybutanoate synthase (EC 2.2.1.6), encoded by (ILV6 [Q6CKA0_KLULA] and ILV2 [Q6CVE8_KLULA]) or ILV2 [Q6CVE8_KLULA].
- (S)-2-acetyl-2-hydroxybutanoate + H+ + NADPH -> (2R,3R)-2,3-dihydroxy-3-methylpentanoate + NADP(+) in the mitochondrion. ketol-acid reductoisomerase (2-aceto-2-hydroxybutanoate) (EC 1.1.1.86), encoded by ILV5 [Q6CY71_KLULA].
- (2R,3R)-2,3-dihydroxy-3-methylpentanoate -> (S)-3-methyl-2-oxopentanoate + H2O in the mitochondrion. dihydroxy-acid dehydratase (2,3-dihydroxy-3-methylpentanoate) (EC 4.2.1.9), encoded by ILV3 [Q6CJ26_KLULA].
- H+ + 2 pyruvate -> 2-acetyllactic acid + CO2 in the mitochondrion. acetolactate synthase (EC 2.2.1.6), encoded by (ILV6 [Q6CKA0_KLULA] and ILV2 [Q6CVE8_KLULA]) or ILV2 [Q6CVE8_KLULA].
- 2-acetyllactic acid + H+ + NADPH -> (R)-2,3-dihydroxy-3-methylbutanoate + NADP(+) in the mitochondrion. acetohydroxy acid isomeroreductase (EC 1.1.1.86), encoded by ILV5 [Q6CY71_KLULA].
- (R)-2,3-dihydroxy-3-methylbutanoate -> 3-methyl-2-oxobutanoate + H2O in the mitochondrion. dihydroxy-acid dehydratase (2,3-dihydroxy-3-methylbutanoate) (EC 4.2.1.9), encoded by ILV3 [Q6CJ26_KLULA].
- (2R,3S)-3-isopropylmalate <-> 2-isopropylmaleic acid + H2O in the cytoplasm. 3-isopropylmalate dehydratase (EC 4.2.1.33), encoded by LEU1 [Q6CXX1_KLULA].
- 2-isopropylmaleic acid + H2O <-> 2-isopropylmalate in the cytoplasm. 2-isopropylmalate hydratase (EC 4.2.1.33), encoded by LEU1 [Q6CXX1_KLULA].
- (2R,3S)-3-isopropylmalate + NAD -> (2S)-2-isopropyl-3-oxosuccinate + H+ + NADH in the cytoplasm. 3-isopropylmalate dehydrogenase (EC 1.1.1.85), encoded by LEU3 [LEU3_KLULA].
- (2S)-2-isopropyl-3-oxosuccinate + H+ -> 4-methyl-2-oxopentanoate + CO2 in the cytoplasm. 2-oxo-4-methyl-3-carboxypentanoate decarboxylation (EC 2.6.1.42), encoded by BAT2 [YJR148W].
- 2-oxoglutarate + L-leucine <-> 4-methyl-2-oxopentanoate + L-glutamate in the cytoplasm. leucine transaminase (EC 2.6.1.42), encoded by BAT2 [YJR148W].
- 2-oxoadipic acid + L-glutamate <-> 2-oxoglutarate + L-2-aminoadipate in the cytoplasm. 2-aminoadipate transaminase (EC 2.6.1.39, 2.6.1.57, 2.6.1.7), encoded by KLLA0_E00969g [Q6CPZ7_KLULA] or ARO8 [Q6CKK3_KLULA] or BNA3 [Q6CLN6_KLULA].
- 2-oxoglutarate + L-aspartate <-> L-glutamate + oxaloacetate in the cytoplasm. aspartate transaminase (EC 2.6.1.1), encoded by AAT2 [Q6CJL3_KLULA] or AAT1 [Q6CK45_KLULA].
- ATP + L-glutamate -> ADP + L-gamma-glutamyl phosphate in the cytoplasm. glutamate 5-kinase (EC 2.7.2.11), encoded by PRO1 [Q6CTT1_KLULA].
- H+ + L-gamma-glutamyl phosphate + NADPH -> L-glutamic 5-semialdehyde + NADP(+) + phosphate in the cytoplasm. glutamate-5-semialdehyde dehydrogenase (EC 1.2.1.41), encoded by PRO2 [Q6CY14_KLULA].
- isocitrate + NADP(+) <-> 2-oxoglutarate + CO2 + NADPH in the cytoplasm. isocitrate dehydrogenase (NADP) (EC 1.1.1.42), encoded by IDP2 [YLR174W].
- 2-oxoglutarate + H+ + L-glutamine + NADH -> 2 L-glutamate + NAD in the cytoplasm. glutamate synthase (NADH2) (EC 1.4.1.14), encoded by GLT1 [Q6CMK0_KLULA].
- ammonium + ATP + L-glutamate -> ADP + H+ + L-glutamine + phosphate in the cytoplasm. glutamine synthetase (EC 6.3.1.2), encoded by GLN1 [GLNA_KLULA].
- chorismate + L-glutamine -> anthranilate + H+ + L-glutamate + pyruvate in the cytoplasm. anthranilate synthase (EC 4.1.3.27), encoded by TRP2 [Q6CMI3_KLULA] and TRP3 [Q6CV69_KLULA].
- anthranilate + PRPP -> diphosphate + N-(5-phospho-beta-D-ribosyl)anthranilate in the cytoplasm. anthranilate phosphoribosyltransferase (EC 2.4.2.18), encoded by TRP4 [Q6CMB4_KLULA].
- 3-(imidazol-4-yl)-2-oxopropyl dihydrogen phosphate + L-glutamate -> 2-oxoglutarate + L-histidinol phosphate in the cytoplasm. histidinol-phosphate transaminase (EC 2.6.1.9), encoded by HIS5 [Q6CLF0_KLULA].
- 2-oxoglutarate + L-isoleucine <-> (S)-3-methyl-2-oxopentanoate + L-glutamate in the cytoplasm. isoleucine transaminase (EC 2.6.1.42), encoded by BAT2 [YJR148W].
- 2-oxoglutarate + L-phenylalanine <-> keto-phenylpyruvate + L-glutamate in the cytoplasm. phenylalanine transaminase (EC 2.6.1.39, 2.6.1.57), encoded by ARO8 [Q6CKK3_KLULA].
- 3-phospho-hydroxypyruvate + L-glutamate -> 2-oxoglutarate + 3-phospho-serine in the cytoplasm. phosphoserine transaminase (EC 2.6.1.52), encoded by SER1 [Q6CUH4_KLULA].
- 2-oxoglutarate + erythro-4-hydroxy-L-glutamic acid -> 4-hydroxy-2-oxoglutarate + L-glutamate in the cytoplasm. L-erythro-4-hydroxyglutamate:2-oxoglutarate aminotransferase (EC 2.6.1.1), encoded by AAT2 [Q6CJL3_KLULA].
- H+ + L-allysine + L-glutamate + NADPH -> H2O + L-saccharopine + NADP(+) in the cytoplasm. saccharopine dehydrogenase (NADP, L-glutamate forming) (EC 1.5.1.10), encoded by LYS9 [Q6CSQ5_KLULA].
- H2O + L-saccharopine + NAD -> 2-oxoglutarate + H+ + L-lysine + NADH in the cytoplasm. saccharopine dehydrogenase (NAD, L-lysine forming) (EC 1.5.1.7), encoded by LYS1 [Q6CP29_KLULA].
- 2-oxoglutarate + L-tryptophan -> indole-3-pyruvate + L-glutamate in the cytoplasm. tryptophan transaminase (EC 2.6.1.39, 2.6.1.57), encoded by ARO8 [Q6CKK3_KLULA].
- 3-(4-hydroxyphenyl)pyruvate + L-glutamate <-> 2-oxoglutarate + L-tyrosine in the cytoplasm. tyrosine transaminase (EC 2.6.1.39, 2.6.1.57), encoded by ARO8 [Q6CKK3_KLULA].
- 2-oxoglutarate + L-valine <-> 3-methyl-2-oxobutanoate + L-glutamate in the cytoplasm. valine transaminase (EC 2.6.1.42), encoded by BAT2 [YJR148W].
- 3-methyl-2-oxobutanoate + acetyl-CoA + H2O -> 2-isopropylmalate + CoA + H+ in the cytoplasm. 2-isopropylmalate synthase (EC 2.3.3.13), encoded by KLLA0_F23529g [Q6CIW1_KLULA] or LEU9 [YOR108W].
- 3-phospho-serine + H2O -> L-serine + phosphate in the cytoplasm. phosphoserine phosphatase (L-serine) (EC 3.1.3.3), encoded by SER2 [Q6CN02_KLULA].
- L-homocysteine + L-serine -> H2O + L-cystathionine in the cytoplasm. cystathionine beta-synthase (EC 4.2.1.22), encoded by CYS4 [Q6CKN5_KLULA].
- H2O + L-cystathionine -> ammonium + L-homocysteine + pyruvate in the cytoplasm. cystathionine b-lyase (EC 4.4.1.8), encoded by STR3 [Q6CSX8_KLULA].
- 5-methyltetrahydropteroyltri-L-glutamic acid + L-homocysteine -> L-methionine + tetrahydropteroyltri-L-glutamic acid in the cytoplasm. 5-methyltetrahydropteroyltriglutamate-homocysteine S-methyltransferase (EC 2.1.1.14), encoded by MET6 [Q6CMI0_KLULA].
- ATP + H2O + L-methionine -> diphosphate + phosphate + S-adenosyl-L-methionine in the cytoplasm. methionine adenosyltransferase (EC 2.5.1.6), encoded by KLLA0_C01782g [Q6CUW4_KLULA] or SAM1 [YLR180W].
- 5-methyltetrahydrofolate + L-homocysteine -> H+ + L-methionine + THF in the cytoplasm. methionine synthase (EC 2.1.1.14), encoded by MET6 [Q6CMI0_KLULA].
- L-serine + THF <-> 5,10-methylenetetrahydrofolate + H2O + L-glycine in the cytoplasm. glycine hydroxymethyltransferase (EC 2.1.2.1), encoded by SHM2 [YLR058C].
- ATP + bicarbonate + pyruvate -> ADP + H+ + oxaloacetate + phosphate in the cytoplasm. pyruvate carboxylase (EC 6.4.1.1), encoded by KLLA0_C05764g [Q6CUD3_KLULA] or PYC1 [YGL062W].
- H2O + L-cystathionine -> 2-oxobutanoate + ammonium + L-cysteine in the cytoplasm. cystathionine g-lyase (EC 4.4.1.1), encoded by CYS3 [Q6CKV1_KLULA].
- L-cysteine + O-acetyl-L-homoserine -> acetate + H+ + L-cystathionine in the cytoplasm. cystathionine gamma-synthase (EC 2.5.1.48), encoded by STR2 [YJR130C].
- L-cysteine + O-succinyl-L-homoserine <-> H+ + L-cystathionine + succinate in the cytoplasm. O-succinylhomoserine lyase (L-cysteine) (EC 4.4.1.1), encoded by YLL058W or YML082W [Q6CWG2_KLULA] or CYS3 [Q6CKV1_KLULA].
- L-serine -> ammonium + pyruvate in the cytoplasm. L-serine deaminase (EC 4.3.1.17, 4.3.1.19), encoded by CHA1 [Q6CV26_KLULA].
- 1-C-(indol-3-yl)glycerol 3-phosphate + L-serine -> glyceraldehyde 3-phosphate + H2O + L-tryptophan in the cytoplasm. tryptophan synthase (indoleglycerol phosphate) (EC 4.2.1.20), encoded by TRP5 [Q6CNQ8_KLULA].
- D-fructose 1,6-bisphosphate <-> dihydroxyacetone phosphate + glyceraldehyde 3-phosphate in the cytoplasm. fructose-bisphosphate aldolase (EC 4.1.2.13), encoded by FBA1 [ALF_KLULA].
- D-fructose 1-phosphate <-> D-glyceraldehyde + dihydroxyacetone phosphate in the cytoplasm. D-fructose 1-phosphate D-glyceraldehyde-3-phosphate-lyase (EC 4.1.2.13), encoded by FBA1 [ALF_KLULA].
- sedoheptulose 1,7-bisphosphate <-> D-erythrose 4-phosphate + dihydroxyacetone phosphate in the cytoplasm. sedoheptulose 1,7-bisphosphate D-glyceraldehyde-3-phosphate-lyase (EC 4.1.2.13), encoded by FBA1 [ALF_KLULA].
- D-erythrose 4-phosphate + H2O + phosphoenolpyruvate -> 7-phospho-2-dehydro-3-deoxy-D-arabino-heptonic acid + phosphate in the cytoplasm. 3-deoxy-D-arabino-heptulosonate 7-phosphate synthetase (EC 2.5.1.54), encoded by ARO3 [Q6CJG9_KLULA].
- 7-phospho-2-dehydro-3-deoxy-D-arabino-heptonic acid -> 3-dehydroquinate + phosphate in the cytoplasm. 3-dehydroquinate synthase (EC 1.1.1.25, 2.5.1.19, 2.7.1.71, 4.2.1.10, 4.2.3.4), encoded by ARO1 [ARO1_KLULA].
- 3-dehydroquinate -> 3-dehydroshikimate + H2O in the cytoplasm. 3-dehydroquinate dehydratase (EC 1.1.1.25, 2.5.1.19, 2.7.1.71, 4.2.1.10, 4.2.3.4), encoded by ARO1 [ARO1_KLULA].
- 3-dehydroshikimate + H+ + NADPH -> NADP(+) + shikimate in the cytoplasm. shikimate dehydrogenase (EC 1.1.1.25, 2.5.1.19, 2.7.1.71, 4.2.1.10, 4.2.3.4), encoded by ARO1 [ARO1_KLULA].
- ATP + shikimate -> 3-phosphoshikimic acid + ADP + H+ in the cytoplasm. shikimate kinase (EC 1.1.1.25, 2.5.1.19, 2.7.1.71, 4.2.1.10, 4.2.3.4), encoded by ARO1 [ARO1_KLULA].
- 3-phosphoshikimic acid + phosphoenolpyruvate -> 5-O-(1-carboxyvinyl)-3-phosphoshikimic acid + phosphate in the cytoplasm. 3-phosphoshikimate 1-carboxyvinyltransferase (EC 1.1.1.25, 2.5.1.19, 2.7.1.71, 4.2.1.10, 4.2.3.4), encoded by ARO1 [ARO1_KLULA].
- 5-O-(1-carboxyvinyl)-3-phosphoshikimic acid -> chorismate + phosphate in the cytoplasm. chorismate synthase (EC 4.2.3.5), encoded by ARO2 [Q6CNY1_KLULA].
- chorismate -> prephenate in the cytoplasm. chorismate mutase (EC 5.4.99.5), encoded by ARO7 [Q6CVY3_KLULA].
- glyceraldehyde 3-phosphate + sedoheptulose 7-phosphate <-> D-erythrose 4-phosphate + D-fructose 6-phosphate in the cytoplasm. transaldolase (EC 2.2.1.2), encoded by NQM1 [YGR043C] or TAL1 [TAL1_KLULA].
- D-erythrose 4-phosphate + D-xylulose 5-phosphate <-> D-fructose 6-phosphate + glyceraldehyde 3-phosphate in the cytoplasm. transketolase 2 (EC 2.2.1.1), encoded by TKL2 [TKT1_KLULA] or TKL1 [YPR074C].
- ATP + D-fructose 6-phosphate -> ADP + D-fructose 1,6-bisphosphate + H+ in the cytoplasm. phosphofructokinase (EC 2.7.1.11), encoded by PFK2 [YMR205C] or (PFK1 [PFKA2_KLULA] and PFK2 [YMR205C]).
- glyceraldehyde 3-phosphate + NAD + phosphate <-> 1,3-bisphospho-D-glycerate + H+ + NADH in the cytoplasm. glyceraldehyde-3-phosphate dehydrogenase (EC 1.2.1.12), encoded by TDH3 [YGR192C] or TDH1 [YJL052W] or TDH2 [G3P2_KLULA].
- 1,3-bisphospho-D-glycerate <-> 2,3-bisphospho-D-glyceric acid + H+ in the cytoplasm. diphosphoglyceromutase (EC 5.4.2.11), encoded by GPM1 [Q6CNK3_KLULA].
- 1,3-bisphospho-D-glycerate + ADP <-> 3-phosphonato-D-glycerate(3-) + ATP in the cytoplasm. phosphoglycerate kinase (EC 2.7.2.3), encoded by PGK1 [PGK_KLULA].
- 3-phosphonato-D-glycerate(3-) + NAD -> 3-phospho-hydroxypyruvate + H+ + NADH in the cytoplasm. phosphoglycerate dehydrogenase (EC 1.1.1.399, 1.1.1.95), encoded by SER3 [YER081W] or KLLA0_C09306g [Q6CTX5_KLULA].
- 3-phosphonato-D-glycerate(3-) <-> 2-phospho-D-glyceric acid in the cytoplasm. phosphoglycerate mutase (EC 5.4.2.11), encoded by KLLA0_C06908g [Q6CU83_KLULA] or GPM1 [Q6CNK3_KLULA].
- 2-phospho-D-glyceric acid <-> H2O + phosphoenolpyruvate in the cytoplasm. enolase (EC 4.2.1.11), encoded by ERR2 [ENO_KLULA] or ENO1 [YGR254W] or ENO2 [YHR174W] or ERR3 [YMR323W] or ERR1 [YOR393W].
- ADP + H+ + phosphoenolpyruvate -> ATP + pyruvate in the cytoplasm. pyruvate kinase (EC 2.7.1.40), encoded by CDC19 [YAL038W] or PYK2 [KPYK_KLULA].
- D-xylulose 5-phosphate + ribose-5-phosphate <-> glyceraldehyde 3-phosphate + sedoheptulose 7-phosphate in the cytoplasm. transketolase 1 (EC 2.2.1.1), encoded by TKL2 [TKT1_KLULA] or TKL1 [YPR074C].
- dihydroxyacetone phosphate <-> glyceraldehyde 3-phosphate in the cytoplasm. triose-phosphate isomerase (EC 5.3.1.1), encoded by TPI1 [TPIS_KLULA].
- ATP + sedoheptulose 7-phosphate -> ADP + H+ + sedoheptulose 1,7-bisphosphate in the cytoplasm. phosphofructokinase (s7p) (EC 2.7.1.11), encoded by PFK2 [YMR205C] or (PFK1 [PFKA2_KLULA] and PFK2 [YMR205C]).
- sedoheptulose 1,7-bisphosphate -> phosphate + sedoheptulose 7-phosphate in the cytoplasm. sedoheptulose bisphosphatase (EC 3.1.3.37), encoded by SHB17 [Q6CN66_KLULA].
- H2O + L-histidinol phosphate -> L-histidinol + phosphate in the cytoplasm. histidinol-phosphatase (EC 3.1.3.15), encoded by HIS2 [Q6CXG5_KLULA].
- H2O + L-histidinol + 2 NAD -> 3 H+ + L-histidine + 2 NADH in the cytoplasm. histidinol dehydrogenase (EC 1.1.1.23, 3.5.4.19, 3.6.1.31), encoded by HIS2 [HIS2_KLULA].
- 5-[(5-phospho-1-deoxy-D-ribulos-1-ylamino)methylideneamino]-1-(5-phospho-D-ribosyl)imidazole-4-carboxamide + L-glutamine -> AICAR + D-erythro-1-(imidazol-4-yl)glycerol 3-phosphate + H+ + L-glutamate in the cytoplasm. Imidazole-glycerol-3-phosphate synthase (EC 2.4.2.-, 4.1.3.-), encoded by HIS7 [Q6CL12_KLULA].
- D-erythro-1-(imidazol-4-yl)glycerol 3-phosphate -> 3-(imidazol-4-yl)-2-oxopropyl dihydrogen phosphate + H2O in the cytoplasm. imidazoleglycerol-phosphate dehydratase (EC 4.2.1.19), encoded by HIS7 [HIS7_KLULA].
- ATP + H+ + L-2-aminoadipate + NADPH -> AMP + diphosphate + L-allysine + NADP(+) in the cytoplasm. L-aminoadipate-semialdehyde dehydrogenase (NADPH) (EC 1.2.1.31, 1.2.1.95, 2.7.8.7), encoded by LYS2 [Q6CVV0_KLULA] and LYS5 [Q6CNY7_KLULA].
- 4-(phosphonooxy)-L-threonine + H2O -> 4-hydroxy-L-threonine + phosphate in the cytoplasm. 4-hydroxy-L-threonine synthase (EC 4.2.3.1), encoded by THR4 [Q6CTY8_KLULA].
- ATP + L-aspartate -> 4-phospho-L-aspartate + ADP in the cytoplasm. aspartate kinase (EC 2.7.2.4), encoded by HOM3 [Q6CID1_KLULA].
- 4-phospho-L-aspartate + H+ + NADPH -> L-aspartate 4-semialdehyde + NADP(+) + phosphate in the cytoplasm. aspartate-semialdehyde dehydrogenase (EC 1.2.1.11), encoded by HOM2 [Q6CQJ0_KLULA].
- H+ + L-aspartate 4-semialdehyde + NADH -> L-homoserine + NAD in the cytoplasm. homoserine dehydrogenase (NADH) (EC 1.1.1.3), encoded by HOM6 [Q6CWI3_KLULA].
- ATP + L-homoserine -> ADP + H+ + O-phospho-L-homoserine in the cytoplasm. homoserine kinase (EC 2.7.1.39), encoded by THR1 [Q6CNL8_KLULA].
- H2O + O-phospho-L-homoserine -> L-threonine + phosphate in the cytoplasm. threonine synthase (EC 4.2.3.1), encoded by THR4 [Q6CTY8_KLULA].
- L-threonine -> 2-oxobutanoate + ammonium in the cytoplasm. L-threonine deaminase (EC 4.3.1.17, 4.3.1.19), encoded by CHA1 [Q6CV26_KLULA].
- L-threonine -> acetaldehyde + L-glycine in the cytoplasm. threonine aldolase (EC 4.1.2.48), encoded by GLY1 [Q6CJQ6_KLULA].
- H+ + L-aspartate 4-semialdehyde + NADPH -> L-homoserine + NADP(+) in the cytoplasm. homoserine dehydrogenase (NADP) (EC 1.1.1.3), encoded by HOM6 [Q6CWI3_KLULA].
- acetyl-CoA + H2O + oxaloacetate -> citrate + CoA + H+ in the mitochondrion. citrate synthase (EC 2.3.3.1), encoded by CIT1 [F2Z606_KLULA] or CIT3 [Q6CN97_KLULA].
- citrate <-> cis-aconitate + H2O in the mitochondrion. citrate to cis-aconitate(3-) (EC 4.2.1.3), encoded by ACO1 [YLR304C].
- cis-aconitate + H2O <-> isocitrate in the mitochondrion. cis-aconitate(3-) to isocitrate (EC 4.2.1.3), encoded by ACO1 [YLR304C].
- isocitrate + NAD -> 2-oxoglutarate + CO2 + NADH in the mitochondrion. isocitrate dehydrogenase (NAD+) (EC 1.1.1.41), encoded by IDH1 [IDH1_KLULA] and IDH2 [IDH2_KLULA].
- citrate <-> cis-aconitate + H2O in the cytoplasm. citrate to cis-aconitate(3-), cytoplasmic (EC 4.2.1.3), encoded by ACO1 [YLR304C].
- cis-aconitate + H2O <-> isocitrate in the cytoplasm. cis-aconitate(3-) to isocitrate (EC 4.2.1.3), encoded by ACO1 [YLR304C].
- hydrogen sulfide + O-acetyl-L-serine -> acetate + H+ + L-cysteine in the cytoplasm. cysteine synthase (EC 2.5.1.47, 2.5.1.49), encoded by MET17 [CYSD_KLULA].
- L-serine + THF <-> 5,10-methylenetetrahydrofolate + H2O + L-glycine in the mitochondrion. glycine hydroxymethyltransferase (EC 2.1.2.1), encoded by SHM1 [GLYM_KLULA].
- 2-oxoglutarate + acetyl-CoA + H2O -> CoA + H+ + homocitrate in the nucleus. homocitrate synthase (EC 2.3.3.14), encoded by KLLA0_E23695g [Q6CM17_KLULA] or LYS20 [YDL182W].
- 1-(2-carboxyphenylamino)-1-deoxy-D-ribulose 5-phosphate + H+ -> 1-C-(indol-3-yl)glycerol 3-phosphate + CO2 + H2O in the cytoplasm. indole-3-glycerol-phosphate synthase (EC 4.1.1.48, 4.1.3.27), encoded by TRP3 [Q6CV69_KLULA].
- isocitrate + NADP(+) -> 2-oxoglutarate + CO2 + NADPH in the peroxisome. isocitrate dehydrogenase (NADP+), peroxisomal (EC 1.1.1.42), encoded by IDP3 [YNL009W].
- 2-oxoglutarate + L-aspartate <-> L-glutamate + oxaloacetate in the peroxisome. aspartate transaminase (EC 2.6.1.1), encoded by AAT2 [Q6CJL3_KLULA].
- 3-(4-hydroxyphenyl)pyruvate + L-glutamate -> 2-oxoglutarate + L-tyrosine in the peroxisome. tyrosine transaminase (EC 2.6.1.1), encoded by AAT2 [Q6CJL3_KLULA].
- 2-oxoglutarate + erythro-4-hydroxy-L-glutamic acid -> 4-hydroxy-2-oxoglutarate + L-glutamate in the peroxisome. L-erythro-4-hydroxyglutamate:2-oxoglutarate aminotransferase (EC 2.6.1.1), encoded by AAT2 [Q6CJL3_KLULA].
- acetyl-CoA + H2O + oxaloacetate -> citrate + CoA + H+ in the peroxisome. citrate synthase, peroxisomal (EC 2.3.3.16), encoded by CIT2 [YCR005C].
- L-allothreonine -> acetaldehyde + L-glycine in the cytoplasm. L-allo-threonine aldolase (EC 4.1.2.48), encoded by GLY1 [Q6CJQ6_KLULA].
- 1-pyrroline-3-hydroxy-5-carboxylic acid + 2 H+ + NADPH -> L-proline + NADP(+) in the cytoplasm. L-hydroxyproline reductase (NADP) (EC 1.5.1.2), encoded by PRO3 [P5CR_KLULA].
- L-threonine -> 2-oxobutanoate + ammonium in the mitochondrion. L-threonine deaminase (EC 4.3.1.19), encoded by ILV1 [Q6CMJ3_KLULA].
- methanethiol + O-acetyl-L-homoserine -> acetate + H+ + L-methionine in the cytoplasm. O-acetylhomoserine (thiol)-lyase (EC 2.5.1.47, 2.5.1.49), encoded by MET17 [CYSD_KLULA].
- hydrogen sulfide + O-acetyl-L-homoserine -> acetate + H+ + L-homocysteine in the cytoplasm. O-acetylhomoserine (thiol)-lyase (EC 2.5.1.47, 2.5.1.49), encoded by MET17 [CYSD_KLULA].
- 1-pyrroline-5-carboxylate + 2 H+ + NADPH -> L-proline + NADP(+) in the cytoplasm. pyrroline-5-carboxylate reductase (EC 1.5.1.2), encoded by PRO3 [P5CR_KLULA].
- D-ribulose 5-phosphate <-> ribose-5-phosphate in the cytoplasm. ribose-5-phosphate isomerase (EC 5.3.1.6), encoded by RKI1 [RPIA_KLULA].
- ATP + ribose-5-phosphate -> AMP + H+ + PRPP in the cytoplasm. phosphoribosylpyrophosphate synthetase (EC 2.7.6.1), encoded by (PRS1 [Q6CWN3_KLULA] and PRS2 [YER099C]) or (PRS1 [Q6CWN3_KLULA] and PRS3 [Q6CIL4_KLULA]) or (PRS1 [Q6CWN3_KLULA] and KLLA0_E20373g [Q6CMG7_KLULA]) or (PRS2 [YER099C] and PRS5 [Q6CUL8_KLULA]) or (KLLA0_E20373g [Q6CMG7_KLULA] and PRS5 [Q6CUL8_KLULA]).
- ATP + PRPP -> 5-phosphoribosyl-ATP + diphosphate in the cytoplasm. ATP phosphoribosyltransferase (EC 2.4.2.17), encoded by HIS1 [HIS1_KLULA].
- 5-phosphoribosyl-ATP + H2O -> 1-(5-phosphoribosyl)-5'-AMP + diphosphate + H+ in the cytoplasm. phosphoribosyl-ATP pyrophosphatase (EC 1.1.1.23, 3.5.4.19, 3.6.1.31), encoded by HIS2 [HIS2_KLULA].
- 1-(5-phosphoribosyl)-5'-AMP + H2O -> 1-(5-phospho-D-ribosyl)-5-[(5-phospho-D-ribosylamino)methylideneamino]imidazole-4-carboxamide in the cytoplasm. phosphoribosyl-AMP cyclohydrolase (EC 1.1.1.23, 3.5.4.19, 3.6.1.31), encoded by HIS2 [HIS2_KLULA].
- 1-(5-phospho-D-ribosyl)-5-[(5-phospho-D-ribosylamino)methylideneamino]imidazole-4-carboxamide -> 5-[(5-phospho-1-deoxy-D-ribulos-1-ylamino)methylideneamino]-1-(5-phospho-D-ribosyl)imidazole-4-carboxamide in the cytoplasm. 1-(5-phosphoribosyl)-5-[(5-phosphoribosylamino)methylideneamino)imidazole-4-carboxamide isomerase (EC 5.3.1.16), encoded by HIS4 [HIS4_KLULA].
- D-ribulose 5-phosphate <-> D-xylulose 5-phosphate in the cytoplasm. ribulose 5-phosphate 3-epimerase (EC 5.1.3.1), encoded by RPE1 [Q6CN60_KLULA].
- raffinose -> D-fructose + melibiose in the extracellular. raffinose invertase (EC 5.3.1.16), encoded by HIS4 [HIS4_KLULA].
- H2O + L-arginine -> ornithine + urea in the cytoplasm. arginase (EC 3.5.3.1), encoded by CAR1 [ARGI_KLULA].
- carbamoyl phosphate + ornithine -> H+ + L-citrulline + phosphate in the cytoplasm. ornithine carbamoyltransferase (EC 2.1.3.3), encoded by ARG3 [Q6CK14_KLULA].
- ATP + L-aspartate + L-citrulline <-> (N(omega)-L-arginino)succinic acid + AMP + diphosphate + H+ in the cytoplasm. argininosuccinate synthase (EC 6.3.4.5), encoded by ARG1 [Q6CUL2_KLULA].
- (N(omega)-L-arginino)succinic acid <-> fumarate + L-arginine in the cytoplasm. argininosuccinate lyase (EC 4.3.2.1), encoded by ARG4 [YHR018C].

Genes: HIS4, ILV6, ILV2, KLLA0_E00969g, ARO8, BNA3, ARO3, LEU1, KLLA0_F23529g, LEU9, LYS4, CIT3, BAT2, BAT1, ARO1, LEU3, THR4, MET6, ILV5, ARG5,6, ARG8, TRP4, TRP2, TRP3, CAR1, ARG4, ARG1, HOM3, AAT2, AAT1, HOM2, HIS1, ARO7, ARO2, ACO1, CIT1, CIT2, STR3, CYS4, CYS3, STR2, MET17, FBA1, ILV3, GPM1, ERR2, ENO1, ENO2, ERR3, ERR1, PRO1, GLT1, PRO2, GLN1, TDH3, TDH1, TDH2, SHM2, SHM1, HIS2, HIS5, ACO2, KLLA0_E23695g, LYS20, LYS12, HOM6, THR1, HIS7, IDH1, IDH2, IDP2, IDP3, KLLA0_F19162g, GLY1, LYS2, LYS5, PRO3, CHA1, ILV1, KLLA0_C01782g, SAM1, ARG2, ARG7, YLL058W, YML082W, ARG3, PFK2, PFK1, SER3, KLLA0_C09306g, PGK1, KLLA0_C06908g, PRS1, PRS2, PRS3, KLLA0_E20373g, PRS5, SER2, SER1, KLLA0_C05764g, PYC1, CDC19, PYK2, RKI1, RPE1, LYS1, LYS9, NQM1, TAL1, TKL2, TKL1, TPI1, TRP5, SHB17, IDP1